Organism: Ruegeria pomeroyi DSS-3
Source: RPOM246200Cyc 24.0 (computationally predicted pathway/genome database)

Steps:
1. L-aspartate + IMP + GTP => 2 H+ + adenylosuccinate + phosphate + GDP (EC 6.3.4.4)
   enzyme: adenylosuccinate synthetase, encoded by SPO_RS06720
2. adenylosuccinate => fumarate + AMP (EC 4.3.2.2)
   enzyme: adenylosuccinate lyase, encoded by SPO_RS11685
3. ATP + AMP => 2 ADP (EC 2.7.4.3)
   enzyme: adenylate kinase, encoded by SPO_RS09220, SPO_RS02560
4. ADP [in] + phosphate [in] + 4 H+ [out] <=> ATP [in] + H2O [in] + 3 H+ [in] (EC 3.6.3.14)
   enzyme: ATP synthase subunit beta, encoded by SPO_RS04570, SPO_RS16020
   enzyme: ATP synthase subunit alpha, encoded by SPO_RS16030
   enzyme: ATP synthase subunit B, encoded by SPO_RS16375
   enzyme: F0F1 ATP synthase subunit A, encoded by SPO_RS16390
   enzyme: ATP synthase subunit C, encoded by SPO_RS16385
   enzyme: ATP synthase, encoded by fliI (SPO_RS00935), SPO_RS16010
   enzyme: F0F1 ATP synthase subunit B', encoded by SPO_RS16380
   enzyme: ATP synthase epsilon chain, encoded by SPO_RS16015
   enzyme: ATP synthase subunit gamma, encoded by SPO_RS16025
   enzyme: ATP synthase F0 subunit I, encoded by SPO_RS16395
   enzyme: ATP synthase subunit delta, encoded by SPO_RS16035

Genes (17): SPO_RS06720, SPO_RS11685, SPO_RS09220, SPO_RS02560, SPO_RS04570, SPO_RS16030, SPO_RS16375, SPO_RS16390, SPO_RS16385, fliI, SPO_RS16380, SPO_RS16010, SPO_RS16015, SPO_RS16020, SPO_RS16025, SPO_RS16395, SPO_RS16035

Pathway name: adenosine ribonucleotides de novo biosynthesis

Identifier: PWY-7219
Pathway class: Purine Riboucleotide De Novo Biosynthesis
Part of: superpathway of purine nucleotides de novo biosynthesis I; superpathway of adenosine nucleotides de novo biosynthesis I
Linked pathways: ADP -> adenosine deoxyribonucleotides de novo biosynthesis; L-aspartate -> L-aspartate biosynthesis; IMP -> Inosine-5'-phosphate Biosynthesis
Evidence: computational
